MapMan bin: Protein biosynthesis > organelle machinery > translation initiation > methionyl-tRNA formyltransferase
Species: Daucus carota
Database: MapMan bin assignment (PLAZA 5.0)
Identifier: 17.7.3.1
Parent bin: Protein biosynthesis > organelle machinery > translation initiation

Genes assigned to this bin (1):
- DCAR_025879
